L-histidine biosynthesis in Dysosmobacter welbionis

Class: Amino-acid biosynthesis. Proteins placed by automatic annotation (unreviewed entries).

Sub-pathway: L-histidine from 5-phospho-alpha-D-ribose 1-diphosphate
Step 1 of 9: ATP phosphoribosyltransferase (EC 2.4.2.17). Genes: hisG (EIO64_06450, A0A4D7AMV4)
  1-(5-phospho-beta-D-ribosyl)-ATP + diphosphate = 5-phospho-alpha-D-ribose 1-diphosphate + ATP [RHEA:18473]
Step 3 of 9: phosphoribosyl-AMP cyclohydrolase (EC 3.5.4.19); phosphoribosyl-ATP diphosphatase (EC 3.6.1.31). Genes: hisI (EIO64_06405, A0A4D7AH18)
  1-(5-phospho-beta-D-ribosyl)-5'-AMP + H2O = 1-(5-phospho-beta-D-ribosyl)-5-[(5-phospho-beta-D-ribosylamino)methylideneamino]imidazole-4-carboxamide [RHEA:20049]
  1-(5-phospho-beta-D-ribosyl)-ATP + H2O = 1-(5-phospho-beta-D-ribosyl)-5'-AMP + diphosphate + H(+) [RHEA:22828]
Step 4 of 9: 1-(5-phosphoribosyl)-5-[(5-phosphoribosylamino)methylideneamino]imidazole-4-carboxamide isomerase (EC 5.3.1.16). Genes: hisA (EIO64_06415, A0A4D7ASM7)
  1-(5-phospho-beta-D-ribosyl)-5-[(5-phospho-beta-D-ribosylamino)methylideneamino]imidazole-4-carboxamide = 5-[(5-phospho-1-deoxy-D-ribulos-1-ylimino)methylamino]-1-(5-phospho-beta-D-ribosyl)imidazole-4-carboxamide [RHEA:15469]
Step 5 of 9: imidazole glycerol-phosphate synthase (EC 4.3.2.10). Genes: hisF (EIO64_06410, A0A4D7ANA6)
  5-[(5-phospho-1-deoxy-D-ribulos-1-ylimino)methylamino]-1-(5-phospho-beta-D-ribosyl)imidazole-4-carboxamide + L-glutamine = D-erythro-1-(imidazol-4-yl)glycerol 3-phosphate + 5-amino-1-(5-phospho-beta-D-ribosyl)imidazole-4-carboxamide + L-glutamate + H(+) [RHEA:24793]
Step 5 of 9: imidazole glycerol-phosphate synthase (EC 4.3.2.10); glutaminase (EC 3.5.1.2). Genes: hisH (EIO64_06430, A0A4D7AN15)
  5-[(5-phospho-1-deoxy-D-ribulos-1-ylimino)methylamino]-1-(5-phospho-beta-D-ribosyl)imidazole-4-carboxamide + L-glutamine = D-erythro-1-(imidazol-4-yl)glycerol 3-phosphate + 5-amino-1-(5-phospho-beta-D-ribosyl)imidazole-4-carboxamide + L-glutamate + H(+) [RHEA:24793]
  L-glutamine + H2O = L-glutamate + NH4(+) [RHEA:15889]
Step 6 of 9: imidazoleglycerol-phosphate dehydratase (EC 4.2.1.19). Genes: hisB (EIO64_06435, A0A4D7AJ26)
  D-erythro-1-(imidazol-4-yl)glycerol 3-phosphate = 3-(imidazol-4-yl)-2-oxopropyl phosphate + H2O [RHEA:11040]
Step 7 of 9: histidinol-phosphate transaminase (EC 2.6.1.9). Genes: hisC (EIO64_06440, A0A4D7ATT0)
  L-histidinol phosphate + 2-oxoglutarate = 3-(imidazol-4-yl)-2-oxopropyl phosphate + L-glutamate [RHEA:23744]
Step 8 of 9: histidinol-phosphatase (EC 3.1.3.15). Genes: EIO64_06400 (A0A4D7AMQ1)
  L-histidinol phosphate + H2O = L-histidinol + phosphate [RHEA:14465]
